L-valine degradation in Marinobacter vulgaris

Class: Amino-acid degradation. Proteins placed by automatic annotation (unreviewed entries).

Member: 3-hydroxyisobutyrate dehydrogenase (EC 1.1.1.31). Genes: mmsB (DIT71_04245, A0A2V3ZN69)
  3-hydroxy-2-methylpropanoate + NAD(+) = 2-methyl-3-oxopropanoate + NADH + H(+) [RHEA:17681]
